Menaquinone biosynthesis in Apostichopus japonicus

Class: Quinol/quinone metabolism. Proteins placed by automatic annotation (unreviewed entries).

Other members. Genes: BSL78_02018 (A0A2G8LLB3)
